2-deoxy-D-ribose 1-phosphate degradation in Pyrobaculum ferrireducens

Class: Carbohydrate degradation. Proteins placed by automatic annotation (unreviewed entries).

Sub-pathway: D-glyceraldehyde 3-phosphate and acetaldehyde from 2-deoxy-alpha-D-ribose 1-phosphate
Step 2 of 2: deoxyribose-phosphate aldolase (EC 4.1.2.4). Genes: deoC (P186_2597, G7VDK2)
  2-deoxy-D-ribose 5-phosphate = D-glyceraldehyde 3-phosphate + acetaldehyde [RHEA:12821]
